Glycerophospholipid metabolism in Mustela putorius furo

Class: Membrane lipid metabolism. Proteins placed by automatic annotation (unreviewed entries).

Member: glycerone-phosphate O-acyltransferase (EC 2.3.1.42). Genes: GNPAT (M3Y294)
  dihydroxyacetone phosphate + an acyl-CoA = a 1-acylglycerone 3-phosphate + CoA [RHEA:17657]
  dihydroxyacetone phosphate + hexadecanoyl-CoA = 1-hexadecanoylglycerone 3-phosphate + CoA [RHEA:40715]
